Phospholipid metabolism in Salimicrobium halophilum

Class: Lipid metabolism. Proteins placed by automatic annotation (unreviewed entries).

Member: acyl phosphate:glycerol-3-phosphate acyltransferase (EC 2.3.1.275). Genes: plsY (SAMN04490247_0397, A0A1G8Q6M9)
  an acyl phosphate + sn-glycerol 3-phosphate = a 1-acyl-sn-glycero-3-phosphate + phosphate [RHEA:34075]
Member: phosphate acyltransferase (EC 2.3.1.274). Genes: plsX (SAMN04490247_0541, A0A1G8QD48)
  a fatty acyl-[ACP] + phosphate = an acyl phosphate + holo-[ACP] [RHEA:42292]
